D-tagatose 6-phosphate degradation in Caldicellulosiruptor saccharolyticus DSM 8903

Class: Carbohydrate metabolism. Proteins placed by automatic annotation (unreviewed entries).

Sub-pathway: D-glyceraldehyde 3-phosphate and glycerone phosphate from D-tagatose 6-phosphate
Step 1 of 2: tagatose-6-phosphate kinase (EC 2.7.1.144). Genes: Csac_2441 (A4XM83)
  D-tagatofuranose 6-phosphate + ATP = D-tagatofuranose 1,6-bisphosphate + ADP + H(+) [RHEA:12420]
